beta-Alanine metabolism - Escherichia fergusonii
KEGG pathway efe00410
Organism: Escherichia fergusonii (Prokaryotes > Bacteria > Enterobacteria > Escherichia)
Derived from the reference map by orthology, which does not show that the pathway is active here.
Class: Metabolism > Metabolism of other amino acids

Reactions
Propenoyl-CoA <=> 3-Hydroxypropionyl-CoA. 3-Hydroxypropionyl-CoA <=> Propenoyl-CoA + H2O (R03045, EC 4.2.1.17). Catalysed by enoyl-CoA hydratase: paaF (EFER_1603); 3-hydroxyacyl-CoA dehydrogenase / enoyl-CoA hydratase / 3-hydroxybutyryl-CoA epimerase: yfcX (EFER_0823); 3-hydroxyacyl-CoA dehydrogenase / enoyl-CoA hydratase / 3-hydroxybutyryl-CoA epimerase / enoyl-CoA isomerase: fadB (EFER_3635).
beta-Alanine <=> 3-Oxopropanoate. beta-Alanine + 2-Oxoglutarate <=> 3-Oxopropanoate + L-Glutamate (R00908, EC 2.6.1.19). Catalysed by 4-aminobutyrate aminotransferase / (S)-3-amino-2-methylpropionate transaminase / 5-aminovalerate transaminase: gabT (EFER_0410).
beta-Alanine => Pantothenate. ATP + (R)-Pantoate + beta-Alanine <=> AMP + Diphosphate + Pantothenate (R02473, EC 6.3.2.1). Catalysed by pantoate--beta-alanine ligase: panC (EFER_0155).
L-Aspartate => beta-Alanine. L-Aspartate <=> beta-Alanine + CO2 (R00489, EC 4.1.1.11, 4.1.1.15). Catalysed by aspartate 1-decarboxylase: panD (EFER_0152); glutamate decarboxylase: gadB (EFER_1575), gadA (EFER_2817).
5,6-Dihydrouracil <=> Uracil. 5,6-Dihydrouracil + NAD+ <=> Uracil + NADH + H+ (R00977, EC 1.3.1.1). Catalysed by dihydropyrimidine dehydrogenase (NAD+) subunit PreT: yeiT (EFER_2231); dihydropyrimidine dehydrogenase (NAD+) subunit PreA: yeiA (EFER_2232).
4-Aminobutyraldehyde => 4-Aminobutanoate. 4-Aminobutyraldehyde + NAD+ + H2O <=> 4-Aminobutanoate + NADH + H+ (R02549, EC 1.2.1.19). Catalysed by aminobutyraldehyde dehydrogenase: ydcW (EFER_1518).
1,3-Diaminopropane => 3-Aminopropanal. 1,3-Diaminopropane + Oxygen + H2O <=> 3-Aminopropanal + Ammonia + Hydrogen peroxide (R03139, EC 1.4.3.21). Catalysed by primary-amine oxidase: tynA (EFER_1611).
